Organism: Spirodela polyrhiza
Source: MapMan bin assignment (MapMan store resource 545)

Regulatory component (2):
spipo16g0021100 spipo1g0063800

Phosphatase component (2):
spipo16g0034100, spipo23g0002600

MapMan bin: Chromatin organisation > DNA methylation > RNA-independent DNA methylation > BAH-PHD-CPL chromatin silencing regulator complex
Identifier: 12.5.2.7
Parent bin: Chromatin organisation > DNA methylation > RNA-independent DNA methylation
Child terms with annotated genes: Chromatin organisation > DNA methylation > RNA-independent DNA methylation > BAH-PHD-CPL chromatin silencing regulator complex > regulatory component (AIPP3) (2); Chromatin organisation > DNA methylation > RNA-independent DNA methylation > BAH-PHD-CPL chromatin silencing regulator complex > phosphatase component (CPL) (2)
